# Lysine biosynthesis - Vibrio ostreae
KEGG pathway vos00300
Organism: Vibrio ostreae (Prokaryotes > Bacteria > other Gammaproteobacteria > Vibrio)
The steps and any description are KEGG's general ones. This genome's genes are matched to them by orthology.
Only part of this genome's gene assignments is listed here.
Class: Metabolism > Amino acid metabolism

Lysine biosynthesis, succinyl-DAP pathway, aspartate => lysine (module M00016, complete in this genome)
1) L-Aspartate => 4-Phospho-L-aspartate. ATP + L-Aspartate <=> ADP + 4-Phospho-L-aspartate (R00480, EC 2.7.2.4). Catalysed by bifunctional aspartokinase / homoserine dehydrogenase 1: thrA (KNV97_15605).
2) 4-Phospho-L-aspartate => L-Aspartate 4-semialdehyde. Reaction R02291.
3) L-Aspartate 4-semialdehyde => (2S,4S)-4-Hydroxy-2,3,4,5-tetrahydrodipicolinate. Reaction R10147.
4) (2S,4S)-4-Hydroxy-2,3,4,5-tetrahydrodipicolinate => 2,3,4,5-Tetrahydrodipicolinate. 2,3,4,5-Tetrahydrodipicolinate + NAD+ + H2O <=> (2S,4S)-4-Hydroxy-2,3,4,5-tetrahydrodipicolinate + NADH + H+ (R04198, EC 1.17.1.8). Catalysed by 4-hydroxy-tetrahydrodipicolinate reductase: dapB (KNV97_15720). Alternatively: 2,3,4,5-Tetrahydrodipicolinate + NADP+ + H2O <=> (2S,4S)-4-Hydroxy-2,3,4,5-tetrahydrodipicolinate + NADPH + H+ (R04199, EC 1.17.1.8). Catalysed by 4-hydroxy-tetrahydrodipicolinate reductase: dapB.
5) 2,3,4,5-Tetrahydrodipicolinate => N-Succinyl-2-L-amino-6-oxoheptanedioate. Succinyl-CoA + 2,3,4,5-Tetrahydrodipicolinate + H2O <=> CoA + N-Succinyl-2-L-amino-6-oxoheptanedioate (R04365, EC 2.3.1.117). Catalysed by 2,3,4,5-tetrahydropyridine-2,6-dicarboxylate N-succinyltransferase: dapD (KNV97_15325).
6) N-Succinyl-2-L-amino-6-oxoheptanedioate <=> N-Succinyl-LL-2,6-diaminoheptanedioate. N-Succinyl-LL-2,6-diaminoheptanedioate + 2-Oxoglutarate <=> N-Succinyl-2-L-amino-6-oxoheptanedioate + L-Glutamate (R04475, EC 2.6.1.17). Catalysed by acetylornithine/N-succinyldiaminopimelate aminotransferase: KNV97_20195.
7) N-Succinyl-LL-2,6-diaminoheptanedioate => LL-2,6-Diaminoheptanedioate. N-Succinyl-LL-2,6-diaminoheptanedioate + H2O <=> Succinate + LL-2,6-Diaminoheptanedioate (R02734, EC 3.5.1.18). Catalysed by succinyl-diaminopimelate desuccinylase: dapE (KNV97_07210).
8) LL-2,6-Diaminoheptanedioate <=> meso-2,6-Diaminoheptanedioate (R02735, EC 5.1.1.7). Catalysed by diaminopimelate epimerase: dapF (KNV97_19270).
9) meso-2,6-Diaminoheptanedioate => L-Lysine. meso-2,6-Diaminoheptanedioate <=> L-Lysine + CO2 (R00451, EC 4.1.1.20). Catalysed by diaminopimelate decarboxylase: lysA (KNV97_19265).

Further reactions
meso-2,6-Diaminoheptanedioate => UDP-N-acetylmuramoyl-L-alanyl-gamma-D-glutamyl-meso-2,6-diaminopimelate. ATP + UDP-N-acetylmuramoyl-L-alanyl-D-glutamate + meso-2,6-Diaminoheptanedioate <=> ADP + Orthophosphate + UDP-N-acetylmuramoyl-L-alanyl-gamma-D-glutamyl-meso-2,6-diaminopimelate (R02788, EC 6.3.2.13). Catalysed by UDP-N-acetylmuramoyl-L-alanyl-D-glutamate--2,6-diaminopimelate ligase: murE (KNV97_15790).
UDP-N-acetylmuramoyl-L-alanyl-gamma-D-glutamyl-meso-2,6-diaminopimelate => UDP-N-acetylmuramoyl-L-alanyl-D-glutamyl-6-carboxy-L-lysyl-D-alanyl-D-alanine. ATP + UDP-N-acetylmuramoyl-L-alanyl-gamma-D-glutamyl-meso-2,6-diaminopimelate + D-Alanyl-D-alanine <=> ADP + Orthophosphate + UDP-N-acetylmuramoyl-L-alanyl-D-glutamyl-6-carboxy-L-lysyl-D-alanyl-D-alanine (R04617, EC 6.3.2.10). Catalysed by UDP-N-acetylmuramoyl-tripeptide--D-alanyl-D-alanine ligase: murF (KNV97_15785).
L-Homoserine <=> L-Aspartate 4-semialdehyde. L-Homoserine + NAD+ <=> L-Aspartate 4-semialdehyde + NADH + H+ (R01773, EC 1.1.1.3). Catalysed by bifunctional aspartokinase / homoserine dehydrogenase 1: thrA.
L-Homoserine <=> L-Aspartate 4-semialdehyde. L-Homoserine + NADP+ <=> L-Aspartate 4-semialdehyde + NADPH + H+ (R01775, EC 1.1.1.3). Catalysed by bifunctional aspartokinase / homoserine dehydrogenase 1: thrA.

Modules complete in this genome
Lysine biosynthesis, succinyl-DAP pathway, aspartate => lysine (M00016)
